Organism: Cardamine hirsuta
Source: MapMan bin assignment (PLAZA 5.0)

Genes assigned to this bin (1):
- CARHR281870

MapMan bin: Photosynthesis > photophosphorylation > ATP synthase complex > peripheral CF1 subcomplex > subunit alpha
Identifier: 1.1.9.2.1
Parent bin: Photosynthesis > photophosphorylation > ATP synthase complex > peripheral CF1 subcomplex
